DTTP biosynthesis in Pseudothermotoga thermarum DSM 5069

Class: Pyrimidine metabolism. Proteins placed by automatic annotation (unreviewed entries).

Member: thymidylate synthase (FAD) (EC 2.1.1.148). Genes: thyX (Theth_0047, F7YU58)
  dUMP + (6R)-5,10-methylene-5,6,7,8-tetrahydrofolate + NADPH + H(+) = dTMP + (6S)-5,6,7,8-tetrahydrofolate + NADP(+) [RHEA:29043]
